Pathway: Biotin metabolism - Glacieibacterium megasporae
KEGG pathway pmea00780
Organism: Glacieibacterium megasporae (Prokaryotes > Bacteria > Alphaproteobacteria > Glacieibacterium)
Genes are placed on KEGG's reference pathway by orthology. The organism may not use every step.
Class: Metabolism > Metabolism of cofactors and vitamins

Biotin (vitamin H or vitamin B7) is the essential cofactor of biotin-dependent carboxylases, such as pyruvate carboxylase and acetyl-CoA carboxylase. Mammals cannot synthesize biotin, while in bacteria, fungi, and plants it is synthesized from pimelate thioester through different pathways. In E. coli and many organisms, pimelate thioester is derived from malonyl-ACP. The pathway starts with the methylation to malonyl-ACP methyl ester, followed by the fatty acid chain elongation cycle to form pimeloyl-ACP methyl ester, which is then demethylated to form pimeloyl-ACP. Pimeloyl-ACP is converted to biotin through the final four steps in the biotin bicyclic ring assembly, which are conserved among biotin-producing organisms. In B. subtilis, biotin is derived from pimeloyl-ACP formed by oxidative cleavage of long-chain acyl-ACPs. Some bacteria synthesize biotin from pimeloyl-CoA derived from pimelate. Biotin is covalently attached to biotin-dependent carboxylase by biotin protein ligase, also known as holocarboxylase synthase in mammals, to form an active holocarboxylase. After degradation of the biotinylated carboxylase into biocytin, it is further degraded by biotinidase to release free biotin, which is recycled in holocarboxylase synthesis. Biotin is catabolized by beta-oxidation of the valeric acid side chain or oxidation of sulfur in the heterocyclic ring.

Biotin biosynthesis, pimeloyl-ACP/CoA => biotin (module M00123, complete in this genome)
1. Pimeloyl-[acyl-carrier protein] => 8-Amino-7-oxononanoate. Pimeloyl-[acyl-carrier protein] + L-Alanine <=> 8-Amino-7-oxononanoate + Acyl-carrier protein + CO2 (R10124, EC 2.3.1.47). Catalysed by 8-amino-7-oxononanoate synthase: KTC28_04775, KTC28_10640, KTC28_20790.
2. New starting compound: Pimeloyl-CoA => 8-Amino-7-oxononanoate. Pimeloyl-CoA + L-Alanine <=> 8-Amino-7-oxononanoate + CoA + CO2 (R03210, EC 2.3.1.47). Catalysed by 8-amino-7-oxononanoate synthase: KTC28_04775, KTC28_10640, KTC28_20790.
3. 8-Amino-7-oxononanoate => 7,8-Diaminononanoate. S-Adenosyl-L-methionine + 8-Amino-7-oxononanoate <=> S-Adenosyl-4-methylthio-2-oxobutanoate + 7,8-Diaminononanoate (R03231, EC 2.6.1.62). Catalysed by adenosylmethionine---8-amino-7-oxononanoate aminotransferase: KTC28_04785, KTC28_20780.
4. 7,8-Diaminononanoate => Dethiobiotin. ATP + 7,8-Diaminononanoate + CO2 <=> ADP + Orthophosphate + Dethiobiotin (R03182, EC 6.3.3.3). Catalysed by dethiobiotin synthetase: bioD (KTC28_04780), bioD (KTC28_20785).
5. Dethiobiotin => Biotin. Dethiobiotin + Sulfur donor + 2 S-Adenosyl-L-methionine + 2 e- + 2 H+ <=> Biotin + 2 L-Methionine + 2 5'-Deoxyadenosine (R01078, EC 2.8.1.6). Catalysed by biotin synthase: bioB (KTC28_13185).

Pimeloyl-ACP biosynthesis, BioC-BioH pathway, malonyl-ACP => pimeloyl-ACP (module M00572, partly present)
1. Malonyl-[acyl-carrier protein] => Malonyl-[acp] methyl ester. Reaction R09543. No gene is listed for this step.
2. Malonyl-[acp] methyl ester => 3-Ketoglutaryl-[acp] methyl ester. Malonyl-[acp] methyl ester + Malonyl-[acyl-carrier protein] <=> 3-Ketoglutaryl-[acp] methyl ester + CO2 + Acyl-carrier protein (R10115, EC 2.3.1.179). Catalysed by 3-oxoacyl-[acyl-carrier-protein] synthase II: fabF (KTC28_11675).
3. 3-Ketoglutaryl-[acp] methyl ester => 3-Hydroxyglutaryl-[acp] methyl ester. 3-Ketoglutaryl-[acp] methyl ester + NADPH + H+ <=> 3-Hydroxyglutaryl-[acp] methyl ester + NADP+ (R10116, EC 1.1.1.100). Catalysed by 3-oxoacyl-[acyl-carrier protein] reductase: KTC28_08865, KTC28_11205, fabG (KTC28_11660), KTC28_15450.
4. 3-Hydroxyglutaryl-[acp] methyl ester => Enoylglutaryl-[acp] methyl ester. 3-Hydroxyglutaryl-[acp] methyl ester <=> Enoylglutaryl-[acp] methyl ester + H2O (R10117, EC 4.2.1.59). Catalysed by 3-hydroxyacyl-[acyl-carrier-protein] dehydratase: fabZ (KTC28_13470).
5. Enoylglutaryl-[acp] methyl ester => Glutaryl-[acp] methyl ester. Enoylglutaryl-[acp] methyl ester + NADPH + H+ <=> Glutaryl-[acp] methyl ester + NADP+ (R10118, EC 1.3.1.10). Catalysed by enoyl-[acyl-carrier protein] reductase I: fabI (KTC28_15260).
6. Glutaryl-[acp] methyl ester => 3-Ketopimeloyl-[acp] methyl ester. Glutaryl-[acp] methyl ester + Malonyl-[acyl-carrier protein] <=> 3-Ketopimeloyl-[acp] methyl ester + CO2 + Acyl-carrier protein (R10119, EC 2.3.1.179). Catalysed by 3-oxoacyl-[acyl-carrier-protein] synthase II: fabF.
7. 3-Ketopimeloyl-[acp] methyl ester => 3-Hydroxypimeloyl-[acp] methyl ester. 3-Ketopimeloyl-[acp] methyl ester + NADPH + H+ <=> 3-Hydroxypimeloyl-[acp] methyl ester + NADP+ (R10120, EC 1.1.1.100). Catalysed by 3-oxoacyl-[acyl-carrier protein] reductase: KTC28_08865, KTC28_11205, fabG, KTC28_15450.
8. 3-Hydroxypimeloyl-[acp] methyl ester => Enoylpimeloyl-[acp] methyl ester. 3-Hydroxypimeloyl-[acp] methyl ester <=> Enoylpimeloyl-[acp] methyl ester + H2O (R10121, EC 4.2.1.59). Catalysed by 3-hydroxyacyl-[acyl-carrier-protein] dehydratase: fabZ.
9. Enoylpimeloyl-[acp] methyl ester => Pimeloyl-[acyl-carrier protein] methyl ester. Enoylpimeloyl-[acp] methyl ester + NADPH + H+ <=> Pimeloyl-[acyl-carrier protein] methyl ester + NADP+ (R10122, EC 1.3.1.10). Catalysed by enoyl-[acyl-carrier protein] reductase I: fabI.
10. Pimeloyl-[acyl-carrier protein] methyl ester => Pimeloyl-[acyl-carrier protein]. Reaction R09725. No gene is listed for this step.

Further reactions
* 8-Amino-7-(carboxyamino)nonanoate => Dethiobiotin. 8-Amino-7-(carboxyamino)nonanoate + ATP <=> Dethiobiotin + ADP + Orthophosphate (R12934, EC 6.3.3.3). Catalysed by dethiobiotin synthetase: bioD.
* Biotin => Biotinyl-5'-AMP. ATP + Biotin <=> Diphosphate + Biotinyl-5'-AMP (R01074, EC 6.3.4.15). Catalysed by BirA family transcriptional regulator, biotin operon repressor / biotin---[acetyl-CoA-carboxylase] ligase: KTC28_12700.
* Biotinyl-5'-AMP => Holo-[carboxylase]. Biotinyl-5'-AMP + Apo-[carboxylase] <=> AMP + Holo-[carboxylase] (R05145, EC 6.3.4.15). Catalysed by BirA family transcriptional regulator, biotin operon repressor / biotin---[acetyl-CoA-carboxylase] ligase: KTC28_12700.

Compounds on the reference map, across all species
L-Lysine; Urea; Biotin; 7,8-Diaminononanoate; Pimeloyl-CoA; 8-Amino-7-oxononanoate; Malonyl-[acyl-carrier protein]; Biotinyl-CoA; Dethiobiotin; Pimelate; Biocytin; Biotinyl-5'-AMP; Holo-[carboxylase]; Malonyl-[acp] methyl ester; Pimeloyl-[acyl-carrier protein]; Pimeloyl-[acyl-carrier protein] methyl ester; 3-Ketoglutaryl-[acp] methyl ester; 3-Hydroxyglutaryl-[acp] methyl ester; Enoylglutaryl-[acp] methyl ester; Glutaryl-[acp] methyl ester; 3-Ketopimeloyl-[acp] methyl ester; 3-Hydroxypimeloyl-[acp] methyl ester; Enoylpimeloyl-[acp] methyl ester; Bisnorbiotin; Tetranorbiotin; Biotin sulfoxide; Biotin sulfone; Long-chain acyl-[acyl-carrier protein]; 8-Amino-7-(carboxyamino)nonanoate

Modules complete in this genome
* Biotin biosynthesis, pimeloyl-ACP/CoA => biotin (M00123)

Related pathways
* Fatty acid biosynthesis; Lysine degradation
